LPS core biosynthesis in Sulfurimonas lithotrophica

Class: Bacterial outer membrane biogenesis. Proteins placed by automatic annotation (unreviewed entries).

Member: lipid IVA 3-deoxy-D-manno-octulosonic acid transferase (EC 2.4.99.12). Genes: FJR48_03015 (A0A5P8NZ67)
  lipid IVA (E. coli) + CMP-3-deoxy-beta-D-manno-octulosonate = alpha-Kdo-(2->6)-lipid IVA (E. coli) + CMP + H(+) [RHEA:28066]
